Galactose metabolism in Paenibacillus riograndensis

Class: Carbohydrate metabolism. Proteins placed by automatic annotation (unreviewed entries).

Member: galactokinase (EC 2.7.1.6). Genes: galK (AMQ84_02975, A0A132UBE8)
  alpha-D-galactose + ATP = alpha-D-galactose 1-phosphate + ADP + H(+) [RHEA:13553]
Member: UDP-glucose--hexose-1-phosphate uridylyltransferase (EC 2.7.7.12). Genes: galT (AMQ84_02965, A0A132UB08)
  alpha-D-galactose 1-phosphate + UDP-alpha-D-glucose = alpha-D-glucose 1-phosphate + UDP-alpha-D-galactose [RHEA:13989]
Member: UDP-glucose 4-epimerase (EC 5.1.3.2). Genes: AMQ84_02970 (A0A132UAX8)
  UDP-alpha-D-glucose = UDP-alpha-D-galactose [RHEA:22168]
